Iron-sulfur cluster biosynthesis in Chitinophaga cymbidii

Class: Cofactor biosynthesis. Proteins placed by automatic annotation (unreviewed entries).

Member: cysteine desulfurase (EC 2.8.1.7). Genes: iscS (CCY01nite_18580, A0A512RIT1)
  (sulfur carrier)-H + L-cysteine = (sulfur carrier)-SH + L-alanine [RHEA:43892]
